Methane metabolism - Aerococcus mictus
KEGG pathway amit00680
Organism: Aerococcus mictus (Prokaryotes > Bacteria > Bacilli > Aerococcus)
Projected from a reference pathway through KEGG orthologs, so not all of it need apply to this organism.
Only part of this genome's gene assignments is listed here.
Class: Metabolism > Energy metabolism

Methane is metabolized principally by methanotrophs and methanogens in the global carbon cycle. Methanotrophs consume methane as the only source of carbon, while methanogens produce methane as a metabolic byproduct. Methylotrophs, which are microorganisms that can obtain energy for growth by oxidizing one-carbon compounds, such as methanol and methane, are situated between methanotrophs and methanogens. Methanogens can obtain energy for growth by converting a limited number of substrates to methane under anaerobic conditions. Three types of methanogenic pathways are known: CO2 to methane, methanol to methane, and acetate to methane. Methanogens use 2-mercaptoethanesulfonate (CoM; coenzyme M) as the terminal methyl carrier in methanogenesis and have four enzymes for CoM biosynthesis. Coenzyme B-Coenzyme M heterodisulfide reductase (Hdr), requiring for the final reaction steps of methanogenic pathway, is divided into two types: cytoplasmic HdrABC in most methanogens and membrane-bound HdrED in Methanosarcina species. In methanotrophs and methyltrophs methane is oxidized to form formaldehyde, which is at the diverging point for further oxidation to CO2 for energy source and assimilation for biosynthesis. There are three pathways that convert formaldehyde to C2 or C3 compounds: serine pathway, ribulose monophosphate pathway, and xylulose monophosphate pathway. The first two pathways are found in prokaryotes and the third is found in yeast. As a special case of methylotrophs, various amines can be used as carbon sources in trimethylamine metabolism.

## Formaldehyde assimilation, ribulose monophosphate pathway (module M00345, complete in this genome)
1. D-Ribulose 5-phosphate + Formaldehyde <=> D-arabino-Hex-3-ulose 6-phosphate (R05338, EC 4.1.2.43). Catalysed by 3-hexulose-6-phosphate synthase: hxlA (DBT49_0008965).
2. D-arabino-Hex-3-ulose 6-phosphate <=> D-Fructose 6-phosphate (R05339, EC 5.3.1.27). Catalysed by 6-phospho-3-hexuloisomerase: hxlB (DBT49_0008895), hxlB (DBT49_0008960).
3. D-Fructose 6-phosphate => D-Fructose 1,6-bisphosphate. ATP + D-Fructose 6-phosphate <=> ADP + D-Fructose 1,6-bisphosphate (R00756, EC 2.7.1.11). Catalysed by 6-phosphofructokinase 1: pfkA (DBT49_0003930).
4. D-Fructose 1,6-bisphosphate <=> D-Glyceraldehyde 3-phosphate. D-Fructose 1,6-bisphosphate <=> Glycerone phosphate + D-Glyceraldehyde 3-phosphate (R01068, EC 4.1.2.13). Catalysed by fructose-bisphosphate aldolase, class II: DBT49_0000900.

## Serine biosynthesis, glycerate-3P => serine (module M00020, partly present)
1. 3-Phospho-D-glycerate => 3-Phosphonooxypyruvate. 3-Phospho-D-glycerate + NAD+ <=> 3-Phosphonooxypyruvate + NADH + H+ (R01513, EC 1.1.1.95). Catalysed by D-3-phosphoglycerate dehydrogenase / 2-oxoglutarate reductase: DBT49_0004295.
2. 3-Phosphonooxypyruvate => O-Phospho-L-serine. O-Phospho-L-serine + 2-Oxoglutarate <=> 3-Phosphonooxypyruvate + L-Glutamate (R04173, EC 2.6.1.52). Catalysed by phosphoserine aminotransferase: serC (DBT49_0004290).
3. O-Phospho-L-serine => L-Serine. Reaction R00582.

## Further reactions
- Glycine => L-Serine. 5,10-Methylenetetrahydrofolate + Glycine + H2O <=> Tetrahydrofolate + L-Serine (R00945, EC 2.1.2.1). Catalysed by glycine hydroxymethyltransferase: glyA (DBT49_0004415).
- 2-Phospho-D-glycerate <=> Phosphoenolpyruvate. 2-Phospho-D-glycerate <=> Phosphoenolpyruvate + H2O (R00658, EC 4.2.1.11). Catalysed by enolase 1/2/3: eno (DBT49_0004270).
- Phosphoenolpyruvate => Oxaloacetate. Orthophosphate + Oxaloacetate <=> H2O + Phosphoenolpyruvate + CO2 (R00345, EC 4.1.1.31). Catalysed by phosphoenolpyruvate carboxylase: ppc (DBT49_0009455).
- Acetate <=> Acetyl phosphate. ATP + Acetate <=> ADP + Acetyl phosphate (R00315, EC 2.7.2.1). Catalysed by acetate kinase: DBT49_0005760.
- Acetyl phosphate <=> Acetyl-CoA. Acetyl-CoA + Orthophosphate <=> CoA + Acetyl phosphate (R00230, EC 2.3.1.8). Catalysed by phosphate acetyltransferase: pta (DBT49_0006925).
- D-Fructose 1,6-bisphosphate => D-Fructose 6-phosphate. D-Fructose 1,6-bisphosphate + H2O <=> D-Fructose 6-phosphate + Orthophosphate (R00762, EC 3.1.3.11). Catalysed by fructose-1,6-bisphosphatase III: DBT49_0008655.
- L-Serine => 5,10-Methylenetetrahydromethanopterin. L-Serine + 5,6,7,8-Tetrahydromethanopterin <=> 5,10-Methylenetetrahydromethanopterin + Glycine + H2O (R09099, EC 2.1.2.1). Catalysed by glycine hydroxymethyltransferase: glyA.
- 2-Phospho-D-glycerate <=> 3-Phospho-D-glycerate (R01518, EC 5.4.2.11). Catalysed by 2,3-bisphosphoglycerate-dependent phosphoglycerate mutase: DBT49_0006710, gpmA (DBT49_0006715).

## Modules complete in this genome
- Formaldehyde assimilation, ribulose monophosphate pathway (M00345)
